Do002329.1 targets
Dichanthelium oligosanthes, PlantRegMap

Method: promoter motif matches that lie in conserved elements or pass the FunTFBS conservation filter

Targets with a functional binding site (FunTFBS) (76):
Do003487.1 Do022929.1 Do022490.1 Do029028.1 Do004973.1 Do003304.1 Do005567.1 Do019849.1 Do006055.1 Do013009.1 Do026516.1 Do004323.1 Do003802.1 Do005973.1 Do028923.1 Do011979.1 Do006122.1 Do013381.1 Do005971.1 Do016525.1 Do017311.1 Do019650.1 Do027368.1 Do007591.1 Do025820.1
Do005124.1 Do026643.1 Do027150.1 Do000092.1 Do001747.1 Do013507.1 Do006018.1 Do014889.1 Do010996.1 Do012273.1 Do027860.1 Do025076.1 Do023421.1 Do024639.1 Do006093.1 Do012670.1 Do005109.1 Do017911.1 Do006177.1 Do022520.1 Do022693.1 Do010735.1 Do012893.1 Do009424.1 Do012140.1
Do005296.1 Do020835.1 Do004907.1 Do019964.1 Do008807.1 Do018788.1 Do007418.1 Do004313.1 Do005779.1 Do023698.1 Do024989.1 Do007211.1 Do003606.1 Do008212.1 Do015950.1 Do002733.1 Do022429.1 Do020542.1 Do026070.1 Do019453.1 Do001462.1 Do007252.1 Do003472.1 Do023279.1 Do004950.1
Do029423.1

Targets with a motif in a conserved element (88):
Do000241.1, Do000645.1, Do000702.1, Do000727.1, Do000991.1, Do001157.1, Do001348.1, Do001388.1, Do001627.1, Do002455.1, Do002778.1, Do002866.1, Do003430.1, Do004956.1, Do005041.1, Do005745.1, Do005984.1, Do006025.1, Do006499.1, Do008272.1, Do008284.1, Do008834.1, Do009525.1, Do009736.1, Do010042.1,
Do010189.1, Do010219.1, Do010236.1, Do010953.1, Do011280.1, Do011405.1, Do011491.1, Do011813.1, Do012037.1, Do012186.1, Do012397.1, Do012870.1, Do012990.1, Do013291.1, Do013313.1, Do013635.1, Do013671.1, Do013689.1, Do013743.1, Do013807.1, Do014349.1, Do014620.1, Do014651.1, Do015023.1, Do015410.1,
Do015827.1, Do016162.1, Do016190.1, Do016960.1, Do017123.1, Do017151.1, Do017194.1, Do017397.1, Do017567.1, Do018113.1, Do018894.1, Do019134.1, Do019545.1, Do019560.1, Do019697.1, Do019991.1, Do020070.1, Do020589.1, Do020776.1, Do020872.1, Do020875.1, Do021390.1, Do021533.1, Do021807.1, Do021860.1,
Do021916.1, Do022362.1, Do022746.1, Do026044.1, Do026112.1, Do026347.1, Do026483.1, Do026771.1, Do026772.1, Do027183.1, Do027279.1, Do028169.1, Do029482.1
